Organism: Caballeronia telluris. Proteins placed by automatic annotation (unreviewed entries).

Sub-pathway: D-glyceraldehyde 3-phosphate and glycerone phosphate from D-glucose
Step 2 of 4: glucose-6-phosphate isomerase (EC 5.3.1.9). Genes: pgi (AWB66_02166, A0A158HD33)
  alpha-D-glucose 6-phosphate = beta-D-fructose 6-phosphate [RHEA:11816]
Step 4 of 4: fructose-bisphosphate aldolase (EC 4.1.2.13). Genes: AWB66_00294 (A0A158EVE1), AWB66_03640 (A0A158J137)
  beta-D-fructose 1,6-bisphosphate = D-glyceraldehyde 3-phosphate + dihydroxyacetone phosphate [RHEA:14729]

Sub-pathway: D-glyceraldehyde 3-phosphate from glycerone phosphate
Step 1 of 1: triose-phosphate isomerase (EC 5.3.1.1). Genes: tpiA (AWB66_02421, A0A158HMH6)
  D-glyceraldehyde 3-phosphate = dihydroxyacetone phosphate [RHEA:18585]

Sub-pathway: pyruvate from D-glyceraldehyde 3-phosphate
Step 2 of 5: phosphoglycerate kinase (EC 2.7.2.3). Genes: pgk (AWB66_03642, A0A158J046)
  (2R)-3-phosphoglycerate + ATP = (2R)-3-phospho-glyceroyl phosphate + ADP [RHEA:14801]
Step 3 of 5: phosphoglycerate mutase (2,3-diphosphoglycerate-dependent) (EC 5.4.2.11); phosphoglycerate mutase (2,3-diphosphoglycerate-independent) (EC 5.4.2.12). Genes: gpmA (AWB66_01110, A0A158FPH3)
  (2R)-2-phosphoglycerate = (2R)-3-phosphoglycerate [RHEA:15901]
Step 4 of 5: phosphopyruvate hydratase (EC 4.2.1.11). Genes: eno (AWB66_00653, A0A158F8L8), eno (AWB66_06051, A0A158KE90)
  (2R)-2-phosphoglycerate = phosphoenolpyruvate + H2O [RHEA:10164]
Step 5 of 5: pyruvate kinase (EC 2.7.1.40). Genes: AWB66_03641 (A0A158J038), AWB66_06052 (A0A158KEL1)
  pyruvate + ATP = phosphoenolpyruvate + ADP + H(+) [RHEA:18157]

Not placed at a step:
Other members. Genes: fda (AWB66_03046, A0A158IIK6)

Pathway: glycolysis (carbohydrate degradation) in Caballeronia telluris.
